A KEGG organism pathway
Organism: Pirellulimonas nuda (Prokaryotes > Bacteria > Planctomycetota > Pirellulimonas)
The steps and any description are KEGG's general ones. This genome's genes are matched to them by orthology.

Reaction sequence 1:
1) Uracil <=> 5,6-Dihydrouracil. 5,6-Dihydrouracil + NADP+ <=> Uracil + NADPH + H+ (R00978, EC 1.3.1.2). Catalysed by dihydropyrimidine dehydrogenase (NADP+): preA (Pla175_14190).
2) 5,6-Dihydrouracil <=> 3-Ureidopropionate. 5,6-Dihydrouracil + H2O <=> 3-Ureidopropionate (R02269, EC 3.5.2.2). Catalysed by dihydropyrimidinase: Pla175_14170.
3) 3-Ureidopropionate <=> beta-Alanine. 3-Ureidopropionate + H2O <=> beta-Alanine + CO2 + Ammonia (R00905, EC 3.5.1.6). Catalysed by beta-ureidopropionase: Pla175_14240.
4) New starting compound: Thymine => (R)-5,6-Dihydrothymine. (R)-5,6-Dihydrothymine + NADP+ <=> Thymine + NADPH + H+ (R01415, EC 1.3.1.2). Catalysed by dihydropyrimidine dehydrogenase (NADP+): preA.
5) (R)-5,6-Dihydrothymine => (R)-3-Ureidoisobutyrate. (R)-5,6-Dihydrothymine + H2O <=> (R)-3-Ureidoisobutyrate (R03055, EC 3.5.2.2). Catalysed by dihydropyrimidinase: Pla175_14170.
6) (R)-3-Ureidoisobutyrate => (R)-3-Amino-2-methylpropanoate. (R)-3-Ureidoisobutyrate + H2O <=> (R)-3-Amino-2-methylpropanoate + CO2 + Ammonia (R04666, EC 3.5.1.6). Catalysed by beta-ureidopropionase: Pla175_14240.

Further reactions:
Propenoyl-CoA <=> 3-Hydroxypropionyl-CoA. 3-Hydroxypropionyl-CoA <=> Propenoyl-CoA + H2O (R03045, EC 4.2.1.17). Catalysed by 3-hydroxyacyl-CoA dehydrogenase / enoyl-CoA hydratase / 3-hydroxybutyryl-CoA epimerase / enoyl-CoA isomerase: fadB (Pla175_50240).
3-Oxopropanoate => Acetyl-CoA. 3-Oxopropanoate + CoA + NAD+ <=> Acetyl-CoA + CO2 + NADH + H+ (R00705, EC 1.2.1.18, 1.2.1.27). Catalysed by malonate-semialdehyde dehydrogenase (acetylating) / methylmalonate-semialdehyde dehydrogenase: iolA (Pla175_14250).
3-Oxopropanoate => Acetyl-CoA. 3-Oxopropanoate + CoA + NADP+ <=> Acetyl-CoA + CO2 + NADPH + H+ (R00706, EC 1.2.1.18). Catalysed by malonate-semialdehyde dehydrogenase (acetylating) / methylmalonate-semialdehyde dehydrogenase: iolA.
beta-Alanine => Pantothenate. ATP + (R)-Pantoate + beta-Alanine <=> AMP + Diphosphate + Pantothenate (R02473, EC 6.3.2.1). Catalysed by pantoate--beta-alanine ligase: panC (Pla175_04510).
L-Aspartate => beta-Alanine. L-Aspartate <=> beta-Alanine + CO2 (R00489, EC 4.1.1.15). Catalysed by glutamate decarboxylase: gadB (Pla175_20940).
3-Aminopropanal => beta-Alanine. 3-Aminopropanal + NAD+ + H2O <=> beta-Alanine + NADH + H+ (R00904, EC 1.2.1.3). Catalysed by aldehyde dehydrogenase (NAD+): puuC (Pla175_07980).
4-Aminobutyraldehyde => 4-Aminobutanoate. 4-Aminobutyraldehyde + NAD+ + H2O <=> 4-Aminobutanoate + NADH + H+ (R02549, EC 1.2.1.3). Catalysed by aldehyde dehydrogenase (NAD+): puuC.
1,3-Diaminopropane => 3-Aminopropanal. 1,3-Diaminopropane + Oxygen + H2O <=> 3-Aminopropanal + Ammonia + Hydrogen peroxide (R03139, EC 1.4.3.21). Catalysed by primary-amine oxidase: maoII (Pla175_28600).

The pathway described above: beta-Alanine metabolism - Pirellulimonas nuda
KEGG pathway pnd00410
Class: Metabolism > Metabolism of other amino acids

Modules complete in this genome:
Pyrimidine degradation, uracil => beta-alanine, thymine => 3-aminoisobutanoate (M00046)
